Organism: Acidomonas methanolica NBRC 104435. Proteins placed by automatic annotation (unreviewed entries).

Sub-pathway: pyridoxal 5'-phosphate from pyridoxine 5'-phosphate
Step 1 of 1: pyridoxal 5'-phosphate synthase (EC 1.4.3.5). Genes: pdxH (Amme_038_019, A0A023D4S8)
  pyridoxine 5'-phosphate + O2 = pyridoxal 5'-phosphate + H2O2 [RHEA:15149]
  pyridoxamine 5'-phosphate + O2 + H2O = pyridoxal 5'-phosphate + H2O2 + NH4(+) [RHEA:15817]

Pathway: pyridoxal 5'-phosphate salvage (cofactor metabolism) in Acidomonas methanolica NBRC 104435.
